Arginine biosynthesis - Vagococcus fluvialis
KEGG pathway vfv00220
Organism: Vagococcus fluvialis (Prokaryotes > Bacteria > Bacilli > Vagococcus)
Derived from the reference map by orthology, which does not show that the pathway is active here.
Class: Metabolism > Amino acid metabolism

Reactions:
- Ammonia => L-Glutamine. ATP + L-Glutamate + Ammonia <=> ADP + Orthophosphate + L-Glutamine (R00253, EC 6.3.1.2). Catalysed by glutamine synthetase: glnA (K5K99_10925).
- L-Glutamine => Carbamoyl phosphate. 2 ATP + L-Glutamine + HCO3- + H2O <=> 2 ADP + Orthophosphate + L-Glutamate + Carbamoyl phosphate (R00575, EC 6.3.5.5). Catalysed by carbamoyl-phosphate synthase large subunit: carB (K5K99_09280); carbamoyl-phosphate synthase small subunit: K5K99_09275.
- Ammonia <=> Carbamoyl phosphate. ATP + Ammonia + HCO3- <=> ADP + Carbamoyl phosphate + H2O (R00150, EC 2.7.2.2). Catalysed by carbamate kinase: arcC (K5K99_12360).
- L-Glutamate <=> Ammonia. L-Glutamate + NADP+ + H2O <=> 2-Oxoglutarate + Ammonia + NADPH + H+ (R00248, EC 1.4.1.4). Catalysed by glutamate dehydrogenase (NADP+): gdhA (K5K99_09030).
- L-Glutamine => Ammonia. L-Glutamine + H2O <=> L-Glutamate + Ammonia (R00256, EC 3.5.1.2, 6.3.5.5). Catalysed by carbamoyl-phosphate synthase large subunit: carB; carbamoyl-phosphate synthase small subunit: K5K99_09275; phosphoribosylformylglycinamidine synthase subunit PurQ / glutaminase: purQ (K5K99_07035).
- 2-Oxoglutarate => L-Glutamate. L-Alanine + 2-Oxoglutarate <=> Pyruvate + L-Glutamate (R00258, EC 2.6.1.2). Catalysed by alanine-synthesizing transaminase: K5K99_13880.
